Organism: Oryza brachyantha
Source: MapMan bin assignment (PLAZA 5.0)

Genes assigned to this bin (1):
- LOC102706415 (uncharacterized LOC102706415)

MapMan bin: Protein biosynthesis > organelle machinery > mitochondrial ribosome > small ribosomal subunit proteome > component mtRPS18
Identifier: 17.7.1.2.16
Parent bin: Protein biosynthesis > organelle machinery > mitochondrial ribosome > small ribosomal subunit proteome
